Organism: Symbiodinium necroappetens. Proteins placed by automatic annotation (unreviewed entries).

Sub-pathway: betaine aldehyde from choline (monooxygenase route)
Step 1 of 1: choline monooxygenase (EC 1.14.15.7). Genes: cntA (SNEC2469_LOCUS117, A0A812IKZ4), cysA (SNEC2469_LOCUS75, A0A812INS0), yeaW (SNEC2469_LOCUS22739, A0A812YM22)
  choline + 2 reduced [2Fe-2S]-[ferredoxin] + O2 + 2 H(+) = betaine aldehyde hydrate + 2 oxidized [2Fe-2S]-[ferredoxin] + H2O [RHEA:17769]

Pathway: betaine biosynthesis via choline pathway (amine and polyamine biosynthesis) in Symbiodinium necroappetens.
